Gluconeogenesis in Micromonospora sagamiensis

Class: Carbohydrate biosynthesis. Proteins placed by automatic annotation (unreviewed entries).

Member: phosphoenolpyruvate carboxykinase (GTP) (EC 4.1.1.32). Genes: pckG (JD81_04853, A0A562WM83)
  oxaloacetate + GTP = phosphoenolpyruvate + GDP + CO2 [RHEA:10388]
Member: fructose-bisphosphatase (EC 3.1.3.11). Genes: JD81_04836 (A0A562WMI2)
  beta-D-fructose 1,6-bisphosphate + H2O = beta-D-fructose 6-phosphate + phosphate [RHEA:11064]
Member: triose-phosphate isomerase (EC 5.3.1.1). Genes: tpiA (JD81_01799, A0A562WDU5)
  D-glyceraldehyde 3-phosphate = dihydroxyacetone phosphate [RHEA:18585]
